Organism: Bordetella genomosp. 8. Proteins placed by automatic annotation (unreviewed entries).

Sub-pathway: D-glycero-alpha-D-manno-heptose 7-phosphate and D-glycero-beta-D-manno-heptose 7-phosphate from sedoheptulose 7-phosphate
Step 1 of 1: D-sedoheptulose-7-phosphate isomerase (EC 5.3.1.28). Genes: gmhA (CAL12_01665, A0A1W6YTJ6)
  2 D-sedoheptulose 7-phosphate = D-glycero-alpha-D-manno-heptose 7-phosphate + D-glycero-beta-D-manno-heptose 7-phosphate [RHEA:27489]

Pathway: D-glycero-D-manno-heptose 7-phosphate biosynthesis (carbohydrate biosynthesis) in Bordetella genomosp. 8.
